A KEGG organism pathway
Organism: Pseudoxanthomonas sp. SE1 (Prokaryotes > Bacteria > other Gammaproteobacteria > Pseudoxanthomonas)
Genes are placed on KEGG's reference pathway by orthology. The organism may not use every step.
Only part of this genome's gene assignments is listed here.

Reactions
* O-1-Alk-1-enyl-2-acyl-sn-glycero-3-phosphoethanolamine => 1-(1-Alkenyl)-sn-glycero-3-phosphoethanolamine. O-1-Alk-1-enyl-2-acyl-sn-glycero-3-phosphoethanolamine + H2O <=> 1-(1-Alkenyl)-sn-glycero-3-phosphoethanolamine + Carboxylate (R07379, EC 3.1.1.4). Catalysed by phospholipase A1/A2: OY559_12195.
* 1-Radyl-2-acyl-sn-glycero-3-phosphocholine => 1-Organyl-2-lyso-sn-glycero-3-phosphocholine. 1-Radyl-2-acyl-sn-glycero-3-phosphocholine + H2O <=> 1-Organyl-2-lyso-sn-glycero-3-phosphocholine + Carboxylate (R07387, EC 3.1.1.4). Catalysed by phospholipase A1/A2: OY559_12195.

The pathway described above: Ether lipid metabolism - Pseudoxanthomonas sp. SE1
KEGG pathway psse00565
Class: Metabolism > Lipid metabolism
